Organism: Ulvibacterium marinum. Proteins placed by automatic annotation (unreviewed entries).

Sub-pathway: glycine from L-threonine
Step 2 of 2: glycine C-acetyltransferase (EC 2.3.1.29). Genes: kbl (D7Z94_03830, A0A3B0CDL3)
  glycine + acetyl-CoA = (2S)-2-amino-3-oxobutanoate + CoA [RHEA:20736]

Pathway: L-threonine degradation via oxydo-reductase pathway (amino-acid degradation) in Ulvibacterium marinum.
